Pathway: Phenylalanine, tyrosine and tryptophan biosynthesis - Anaerococcus obesiensis
KEGG pathway aob00400
Organism: Anaerococcus obesiensis (Prokaryotes > Bacteria > other Bacillota > Anaerococcus)
Derived from the reference map by orthology, which does not show that the pathway is active here.
Class: Metabolism > Amino acid metabolism

Shikimate pathway, phosphoenolpyruvate + erythrose-4P => chorismate (module M00022, partly present):
Step 1: Phosphoenolpyruvate + D-Erythrose 4-phosphate => 2-Dehydro-3-deoxy-D-arabino-heptonate 7-phosphate. Phosphoenolpyruvate + D-Erythrose 4-phosphate + H2O <=> 2-Dehydro-3-deoxy-D-arabino-heptonate 7-phosphate + Orthophosphate (R01826, EC 2.5.1.54). Catalysed by 3-deoxy-7-phosphoheptulonate synthase: aroF (I6H46_04545).
Step 2: 2-Dehydro-3-deoxy-D-arabino-heptonate 7-phosphate => 3-Dehydroquinate. 2-Dehydro-3-deoxy-D-arabino-heptonate 7-phosphate <=> 3-Dehydroquinate + Orthophosphate (R03083, EC 4.2.3.4). Catalysed by 3-dehydroquinate synthase: aroB (I6H46_00135).
Step 3: 3-Dehydroquinate <=> 3-Dehydroshikimate. 3-Dehydroquinate <=> 3-Dehydroshikimate + H2O (R03084, EC 4.2.1.10). Catalysed by 3-dehydroquinate dehydratase II: aroQ (I6H46_00120).
Step 4: 3-Dehydroshikimate <=> Shikimate. Reaction R02413. No gene is listed for this step.
Step 5: Shikimate => Shikimate 3-phosphate. Reaction R02412. No gene is listed for this step.
Step 6: Shikimate 3-phosphate <=> 5-O-(1-Carboxyvinyl)-3-phosphoshikimate. Reaction R03460. No gene is listed for this step.
Step 7: 5-O-(1-Carboxyvinyl)-3-phosphoshikimate => Chorismate. 5-O-(1-Carboxyvinyl)-3-phosphoshikimate <=> Chorismate + Orthophosphate (R01714, EC 4.2.3.5). Catalysed by chorismate synthase: aroC (I6H46_04550).

Tyrosine biosynthesis, chorismate => HPP => tyrosine (module M00025, partly present):
Step 1: Chorismate <=> Prephenate (R01715, EC 5.4.99.5). Catalysed by chorismate mutase / prephenate dehydratase: I6H46_04555.
Step 2: Prephenate <=> 3-(4-Hydroxyphenyl)pyruvate. Prephenate + NAD+ <=> 3-(4-Hydroxyphenyl)pyruvate + CO2 + NADH + H+ (R01728, EC 1.3.1.12). Catalysed by prephenate dehydrogenase: I6H46_00140.
Step 3: 3-(4-Hydroxyphenyl)pyruvate <=> L-Tyrosine. Reaction R00734. No gene is listed for this step.

Further reactions:
  Prephenate => Phenylpyruvate. Prephenate <=> Phenylpyruvate + H2O + CO2 (R01373, EC 4.2.1.51). Catalysed by chorismate mutase / prephenate dehydratase: I6H46_04555.
  L-Arogenate => L-Phenylalanine. L-Arogenate <=> L-Phenylalanine + H2O + CO2 (R00691, EC 4.2.1.51). Catalysed by chorismate mutase / prephenate dehydratase: I6H46_04555.
